Alpha-ribazole biosynthesis in Planctopirus hydrillae

Class: Nucleoside biosynthesis. Proteins placed by automatic annotation (unreviewed entries).

Sub-pathway: alpha-ribazole from 5,6-dimethylbenzimidazole
Step 1 of 2: nicotinate-nucleotide--dimethylbenzimidazole phosphoribosyltransferase (EC 2.4.2.21). Genes: A6X21_12325 (A0A1C3E639)
  5,6-dimethylbenzimidazole + nicotinate beta-D-ribonucleotide = alpha-ribazole 5'-phosphate + nicotinate + H(+) [RHEA:11196]
